One subsystem of Gemmobacter-aquarius (paromita98/RECONSTRUCTION-OF-GENOME-SCALE-METABOLIC-MODEL), a genome-scale metabolic model of Paragemmobacter aquarius: 32 reactions and 4 genes.

1. AMP aminohydrolase, EC 3.5.4.17, 3.5.4.6
   H2O + H+ + AMP => NH3 + IMP  (cytosol)

2. Inosine 5'-monophosphate phosphohydrolase, EC 3.1.3.5
   H2O + IMP => Phosphate + Inosine  (cytosol)

3. Inosine ribohydrolase, EC 3.2.2.1
   H2O + Inosine => D-Ribose + HYXN  (cytosol)
   Genes: NZ_CP028918_1_1884026_1884958

4. Xanthosine ribohydrolase, EC 3.2.2.1
   H2O + Xanthosine <=> D-Ribose + XAN  (cytosol)
   Genes: NZ_CP028918_1_1884023_1884955

5. N-D-ribosylpurine ribohydrolase, EC 3.2.2.1
   H2O + Nebularine <=> D-Ribose + Purine  (cytosol)
   Genes: NZ_CP028918_1_1884023_1884955

6. N-D-ribosylpurine ribohydrolase, EC 3.2.2.1
   H2O + Nebularine <=> Purine + beta-D-Ribofuranose  (cytosol)
   Genes: NZ_CP028918_1_1884023_1884955

7. Adenosine ribohydrolase, EC 3.2.2.1
   H2O + Adenosine <=> Adenine + beta-D-Ribofuranose  (cytosol)
   Genes: NZ_CP028918_1_1884023_1884955

8. Guanosine ribohydrolase, EC 3.2.2.1
   H2O + Guanosine <=> Guanine + beta-D-Ribofuranose  (cytosol)
   Genes: NZ_CP028918_1_1884023_1884955

9. Inosine ribohydrolase, EC 3.2.2.1
   H2O + Inosine <=> HYXN + beta-D-Ribofuranose  (cytosol)
   Genes: NZ_CP028918_1_1884026_1884958

10. hypoxanthine:NAD+ oxidoreductase, EC 1.17.1.4, 1.1.1.204
   H2O + NAD + HYXN <=> H+ + NADH + XAN  (cytosol)
   Genes: NZ_CP028918_1_1836459_1834108

11. xanthine:NAD+ oxidoreductase, EC 1.17.1.4, 1.1.1.204
   H2O + NAD + XAN <=> H+ + NADH + Urate  (cytosol)
   Genes: NZ_CP028918_1_1836459_1834108

12. Xanthosine ribohydrolase, EC 3.2.2.1
   H2O + Xanthosine <=> XAN + beta-D-Ribofuranose  (cytosol)
   Genes: NZ_CP028918_1_1884023_1884955

13. IMP:NAD+ oxidoreductase, EC 1.1.1.205, 1.2.1.14
   H2O + NAD + IMP <=> H+ + NADH + XMP  (cytosol)
   Genes: NZ_CP028918_1_1739963_1738527

14. Xanthosine 5'-phosphate phosphohydrolase, EC 3.1.3.5
   H2O + XMP => Phosphate + Xanthosine  (cytosol)

15. Adenosine 5'-monophosphate phosphohydrolase, EC 3.1.3.5
   H2O + AMP => Phosphate + Adenosine  (cytosol)

16. Adenosine ribohydrolase, EC 3.2.2.1
   H2O + Adenosine => Adenine + D-Ribose  (cytosol)
   Genes: NZ_CP028918_1_1884023_1884955

17. Cytidine-5'-monophosphate phosphohydrolase, EC 3.1.3.5
   H2O + CMP => Phosphate + Cytidine  (cytosol)

18. Uridine 5'-monophosphate phosphohydrolase, EC 3.1.3.5
   H2O + UMP => Phosphate + Uridine  (cytosol)

19. Guanosine 5'-monophosphate phosphohydrolase, EC 3.1.3.5
   H2O + GMP => Phosphate + Guanosine  (cytosol)

20. Guanosine ribohydrolase, EC 3.2.2.1
   H2O + Guanosine => D-Ribose + Guanine  (cytosol)
   Genes: NZ_CP028918_1_1884023_1884955

21. Thymidylate 5'-phosphohydrolase, EC 3.1.3.5
   H2O + dTMP => Phosphate + Thymidine  (cytosol)

22. 2'-Deoxycytidine 5'-monophosphate phosphohydrolase, EC 3.1.3.5
   H2O + dCMP => Phosphate + Deoxycytidine  (cytosol)

23. 2'-Deoxyguanosine 5'-monophosphate phosphohydrolase, EC 3.1.3.5
   H2O + dGMP => Phosphate + Deoxyguanosine  (cytosol)

24. 2'-Deoxyadenosine 5'-monophosphate phosphohydrolase, EC 3.1.3.5
   H2O + dAMP => Phosphate + Deoxyadenosine  (cytosol)

25. 2'-Deoxyuridine 5'-monophosphate phosphohydrolase, EC 3.1.3.5
   H2O + dUMP => Phosphate + Deoxyuridine  (cytosol)

26. Nicotinamide ribonucleotide phosphohydrolase, EC 3.1.3.5
   H2O + Nicotinamide ribonucleotide => Phosphate + N-Ribosylnicotinamide  (cytosol)

27. N-Ribosylnicotinamide ribohydrolase, EC 3.2.2.1
   H2O + N-Ribosylnicotinamide => H+ + D-Ribose + Nicotinamide  (cytosol)
   Genes: NZ_CP028918_1_1884023_1884955

28. N-ribosylnicotinamide ribohydrolase, EC 3.2.2.1
   H2O + N-Ribosylnicotinamide => H+ + Nicotinamide + beta-D-Ribofuranose  (cytosol)
   Genes: NZ_CP028918_1_1884023_1884955

29. Nicotinate D-ribonucleotide phosphohydrolase, EC 3.1.3.5
   H2O + Nicotinate ribonucleotide => Phosphate + Nicotinate D-ribonucleoside  (cytosol)

30. 5'-ribonucleotide phosphohydrolase, EC 3.1.3.5
   H2O + 5'-Ribonucleotide => Phosphate + H+ + Ribonucleoside  (cytosol)

31. 5'-nucleotidase (dIMP), EC 3.1.3.5
   H2O + dIMP => Phosphate + Deoxyinosine  (cytosol)

32. 6-thioinosine 5'-monophosphate:NAD+ oxidoreductase, EC 1.1.1.205, 1.2.1.14
   H2O + NAD + 6-Thioinosine 5'-monophosphate <=> H+ + NADH + 6-Thioxanthine 5'-monophosphate  (cytosol)
   Genes: NZ_CP028918_1_1739963_1738527

Genes: NZ_CP028918_1_1739963_1738527, NZ_CP028918_1_1884023_1884955, NZ_CP028918_1_1836459_1834108, NZ_CP028918_1_1884026_1884958

Subsystem: adenosine nucleotides degradation I